AMP biosynthesis via salvage pathway in Corynebacterium tuscaniense

Class: Purine metabolism. Proteins placed by automatic annotation (unreviewed entries).

Sub-pathway: AMP from ADP
Step 1 of 1: adenylate kinase (EC 2.7.4.3). Genes: adk (CJ203_06420, A0A2N6T4Z1)
  AMP + ATP = 2 ADP [RHEA:12973]

Sub-pathway: AMP from adenine
Step 1 of 1: adenine phosphoribosyltransferase (EC 2.4.2.7). Genes: apt (CJ203_07435, A0A2N6T4I3)
  AMP + diphosphate = 5-phospho-alpha-D-ribose 1-diphosphate + adenine [RHEA:16609]
